MapMan bin: RNA processing > RNA surveillance > exosome complex > associated co-factor activities > SUPERKILLER (SKI) regulation complex > component SKI3
Species: Musa acuminata
Database: MapMan bin assignment (PLAZA 5.0)
Identifier: 16.4.1.2.6.2
Parent bin: RNA processing > RNA surveillance > exosome complex > associated co-factor activities > SUPERKILLER (SKI) regulation complex

Genes assigned to this bin (1):
- Ma09_g20240
